# Cell cycle organisation > mitosis and meiosis > meiotic recombination > meiotic crossover > class II interference-insensitive crossover pathway

Organism: Zostera marina
Source: MapMan bin assignment (PLAZA 5.0)

Cell cycle organisation > mitosis and meiosis > meiotic recombination > meiotic crossover > class II interference-insensitive crossover pathway > MUS81-dependent pathway (2):
Zosma03g31350, Zosma03g27380

Cell cycle organisation > mitosis and meiosis > meiotic recombination > meiotic crossover > class II interference-insensitive crossover pathway > MUS81-independent pathway (2):
- Zosma04g00870
- Zosma03g17800

Cell cycle organisation > mitosis and meiosis > meiotic recombination > meiotic crossover > class II interference-insensitive crossover pathway > Holliday junction resolvase (GEN1) (1):
Zosma05g33500

Cell cycle organisation > mitosis and meiosis > meiotic recombination > meiotic crossover > class II interference-insensitive crossover pathway > Holliday junction resolvase (SEND1) (1):
Zosma05g18690

Identifier: 13.3.5.5.2
Parent bin: Cell cycle organisation > mitosis and meiosis > meiotic recombination > meiotic crossover
Child terms with annotated genes: Cell cycle organisation > mitosis and meiosis > meiotic recombination > meiotic crossover > class II interference-insensitive crossover pathway > MUS81-dependent pathway (2); Cell cycle organisation > mitosis and meiosis > meiotic recombination > meiotic crossover > class II interference-insensitive crossover pathway > MUS81-independent pathway (2); Cell cycle organisation > mitosis and meiosis > meiotic recombination > meiotic crossover > class II interference-insensitive crossover pathway > Holliday junction resolvase (GEN1) (1); Cell cycle organisation > mitosis and meiosis > meiotic recombination > meiotic crossover > class II interference-insensitive crossover pathway > Holliday junction resolvase (SEND1) (1)
